Protein translocation > chloroplast > inner envelope TIC translocation system > TIC-20 complex > component Tic56
Beta vulgaris subsp. vulgaris, MapMan bin assignment (MapMan store resource 534)

Identifier: 23.1.3.1.4
Parent bin: Protein translocation > chloroplast > inner envelope TIC translocation system > TIC-20 complex

Genes assigned to this bin (1):
- bv5_103200_mjgj
